A KEGG organism pathway
Organism: Folsomia candida (Eukaryotes > Animals > other Arthropods > Springtails)
Projected from a reference pathway through KEGG orthologs, so not all of it need apply to this organism.

[Reaction sequence 1]
(1) Propanoyl-CoA => (S)-Methylmalonyl-CoA. ATP + Propanoyl-CoA + HCO3- <=> ADP + Orthophosphate + (S)-Methylmalonyl-CoA (R01859, EC 6.4.1.3). Catalysed by propionyl-CoA carboxylase alpha subunit: 110845699; propionyl-CoA carboxylase beta subunit: 110855888, 110862173.
(2) (S)-Methylmalonyl-CoA <=> (R)-Methylmalonyl-CoA. (R)-Methylmalonyl-CoA <=> (S)-Methylmalonyl-CoA (R02765, EC 5.1.99.1). Catalysed by methylmalonyl-CoA/ethylmalonyl-CoA epimerase: 110848185.
(3) (R)-Methylmalonyl-CoA <=> Succinyl-CoA (R00833, EC 5.4.99.2). Catalysed by methylmalonyl-CoA mutase: 110845952.

[Reaction sequence 2 (genes listed for only part of it)]
(1) Propanoyl-CoA <=> Propenoyl-CoA. Electron-transferring flavoprotein + Propanoyl-CoA <=> Reduced electron-transferring flavoprotein + Propenoyl-CoA (R04432, EC 1.3.8.1). Catalysed by butyryl-CoA dehydrogenase: Arc42 (110852939). Alternatively: Propanoyl-CoA + Oxygen <=> Propenoyl-CoA + Hydrogen peroxide (R12356, EC 1.3.3.6). Catalysed by acyl-CoA oxidase: 110847636, 110858451, 110858588.
(2) Propenoyl-CoA <=> 3-Hydroxypropionyl-CoA. 3-Hydroxypropionyl-CoA <=> Propenoyl-CoA + H2O (R03045, EC 4.2.1.17). Catalysed by enoyl-CoA hydratase: Echs1 (110858299); enoyl-CoA hydratase / long-chain 3-hydroxyacyl-CoA dehydrogenase: Mtpalpha (110854334).
(3) 3-Hydroxypropionyl-CoA => 3-Hydroxypropanoate. 3-Hydroxypropanoate + CoA <=> 3-Hydroxypropionyl-CoA + H2O (R03158, EC 3.1.2.4). Catalysed by 3-hydroxyisobutyryl-CoA hydrolase: Hibch (110845188).
(4) 3-Hydroxypropanoate <=> 3-Oxopropanoate. Reaction R01608. No gene is listed for this step.
(5) 3-Oxopropanoate => Acetyl-CoA. 3-Oxopropanoate + CoA + NAD+ <=> Acetyl-CoA + CO2 + NADH + H+ (R00705, EC 1.2.1.18, 1.2.1.27). Catalysed by malonate-semialdehyde dehydrogenase (acetylating) / methylmalonate-semialdehyde dehydrogenase: 110843853, 110845859. Alternatively: 3-Oxopropanoate + CoA + NADP+ <=> Acetyl-CoA + CO2 + NADPH + H+ (R00706, EC 1.2.1.18). Catalysed by malonate-semialdehyde dehydrogenase (acetylating) / methylmalonate-semialdehyde dehydrogenase: 110843853, 110845859.

[Further reactions]
Propanoyl-CoA <=> Propionyladenylate. Propionyladenylate + CoA <=> AMP + Propanoyl-CoA (R00926, EC 6.2.1.1, 6.2.1.17). Catalysed by acetyl-CoA synthetase: 110844675, AcCoAS (110853519); propionyl-CoA synthetase: 110851170.
Propionyladenylate <=> Propanoate. ATP + Propanoate <=> Diphosphate + Propionyladenylate (R01354, EC 6.2.1.1, 6.2.1.17). Catalysed by acetyl-CoA synthetase: 110844675, AcCoAS; propionyl-CoA synthetase: 110851170.
Thiamin diphosphate + 2-Oxobutanoate => 2-(alpha-Hydroxypropyl)thiamine diphosphate. 2-Oxobutanoate + Thiamin diphosphate <=> 2-(alpha-Hydroxypropyl)thiamine diphosphate + CO2 (R10996, EC 1.2.4.4). Catalysed by 2-oxoisovalerate dehydrogenase E1 component subunit alpha: BckdhA (110859291); 2-oxoisovalerate dehydrogenase E1 component subunit beta: BckdhB (110862199).
2-(alpha-Hydroxypropyl)thiamine diphosphate + Enzyme N6-(lipoyl)lysine <=> Enzyme N6-(S-propyldihydrolipoyl)lysine + Thiamin diphosphate (R10997, EC 1.2.4.4). Catalysed by 2-oxoisovalerate dehydrogenase E1 component subunit alpha: BckdhA; 2-oxoisovalerate dehydrogenase E1 component subunit beta: BckdhB.
Enzyme N6-(S-propyldihydrolipoyl)lysine => Enzyme N6-(dihydrolipoyl)lysine + Propanoyl-CoA. Propanoyl-CoA + Enzyme N6-(dihydrolipoyl)lysine <=> CoA + Enzyme N6-(S-propyldihydrolipoyl)lysine (R10998, EC 2.3.1.168). Catalysed by 2-oxoisovalerate dehydrogenase E2 component (dihydrolipoyl transacylase): Dbct (110850802).
Enzyme N6-(dihydrolipoyl)lysine => Enzyme N6-(lipoyl)lysine. Enzyme N6-(dihydrolipoyl)lysine + NAD+ <=> Enzyme N6-(lipoyl)lysine + NADH + H+ (R07618, EC 1.8.1.4). Catalysed by dihydrolipoyl dehydrogenase: 110853637.
beta-Alanine <=> 3-Oxopropanoate. beta-Alanine + 2-Oxoglutarate <=> 3-Oxopropanoate + L-Glutamate (R00908, EC 2.6.1.19). Catalysed by 4-aminobutyrate aminotransferase / (S)-3-amino-2-methylpropionate transaminase: Gabat (110859194).
Acetyl-CoA => Malonyl-CoA. ATP + Acetyl-CoA + HCO3- <=> ADP + Orthophosphate + Malonyl-CoA (R00742, EC 6.4.1.2). Catalysed by acetyl-CoA carboxylase / biotin carboxylase 1: ACC (110850598).
Malonyl-CoA => Acetyl-CoA. Malonyl-CoA <=> Acetyl-CoA + CO2 (R00233, EC 4.1.1.9). Catalysed by malonyl-CoA decarboxylase: 110859741.
(S)-Methylmalonyl-CoA => Propanoyl-CoA. (S)-Methylmalonyl-CoA <=> Propanoyl-CoA + CO2 (R00923, EC 4.1.1.-). Catalysed by ethylmalonyl-CoA/methylmalonyl-CoA decarboxylase: 110851854.
(S)-Methylmalonate semialdehyde => Propanoyl-CoA. (S)-Methylmalonate semialdehyde + CoA + NAD+ <=> Propanoyl-CoA + CO2 + NADH + H+ (R00935, EC 1.2.1.27). Catalysed by malonate-semialdehyde dehydrogenase (acetylating) / methylmalonate-semialdehyde dehydrogenase: 110843853, 110845859.
Succinate <=> Succinyl-CoA. GTP + Succinate + CoA <=> GDP + Orthophosphate + Succinyl-CoA (R00432, EC 6.2.1.4). Catalysed by succinyl-CoA synthetase alpha subunit: 110858336; succinyl-CoA synthetase beta subunit: ScsbetaA (110846717), ScsbetaG (110851177).
2-Hydroxybutanoic acid <=> 2-Oxobutanoate. 2-Hydroxybutanoic acid + NAD+ <=> 2-Oxobutanoate + NADH + H+ (R01000, EC 1.1.1.27). Catalysed by L-lactate dehydrogenase: 110842937.

Name of this pathway: Propanoate metabolism - Folsomia candida
KEGG pathway fcd00640
Class: Metabolism > Carbohydrate metabolism

[Modules complete in this genome]
Propanoyl-CoA metabolism, propanoyl-CoA => succinyl-CoA (M00741)
